Organism: Kribbella pratensis. Proteins placed by automatic annotation (unreviewed entries).

Member: glucose-1-phosphate adenylyltransferase (EC 2.7.7.27). Genes: glgC (EV653_6545, A0A4R8BY55)
  alpha-D-glucose 1-phosphate + ATP + H(+) = ADP-alpha-D-glucose + diphosphate [RHEA:12120]
Member: maltokinase (EC 2.7.1.175). Genes: EV653_7950 (A0A4R8BKS1)
  D-maltose + ATP = alpha-maltose 1-phosphate + ADP + H(+) [RHEA:31915]
Other members. Genes: glgB (EV653_7949, A0A4R8BKD7)

Pathway: glycogen biosynthesis (glycan biosynthesis) in Kribbella pratensis.
